A KEGG organism pathway
Organism: Thermoactinomyces vulgaris (Prokaryotes > Bacteria > Bacilli > Thermoactinomyces)
Projected from a reference pathway through KEGG orthologs, so not all of it need apply to this organism.

Reaction sequence 1 (genes listed for only part of it)
(1) Phenylacetic acid => Phenylacetyl-CoA. ATP + Phenylacetic acid + CoA <=> AMP + Diphosphate + Phenylacetyl-CoA (R02539, EC 6.2.1.30). Catalysed by phenylacetate-CoA ligase: paaF (AB849_008000).
(2) Phenylacetyl-CoA => 2-(1,2-Epoxy-1,2-dihydrophenyl)acetyl-CoA. Phenylacetyl-CoA + Oxygen + NADPH + H+ <=> 2-(1,2-Epoxy-1,2-dihydrophenyl)acetyl-CoA + H2O + NADP+ (R09838, EC 1.14.13.149). Catalysed by ring-1,2-phenylacetyl-CoA epoxidase subunit PaaA: AB849_008025; ring-1,2-phenylacetyl-CoA epoxidase subunit PaaB: paaH (AB849_008030); ring-1,2-phenylacetyl-CoA epoxidase subunit PaaC: paaI (AB849_008035); ring-1,2-phenylacetyl-CoA epoxidase subunit PaaD: paaJ (AB849_008040).
(3) 2-(1,2-Epoxy-1,2-dihydrophenyl)acetyl-CoA <=> 2-Oxepin-2(3H)-ylideneacetyl-CoA (R09837, EC 5.3.3.18). Catalysed by 2-(1,2-epoxy-1,2-dihydrophenyl)acetyl-CoA isomerase: AB849_010955.
(4) 2-Oxepin-2(3H)-ylideneacetyl-CoA => 3-Oxo-5,6-dehydrosuberyl-CoA semialdehyde. Reaction R09836. No gene is listed for this step.
(5) 3-Oxo-5,6-dehydrosuberyl-CoA semialdehyde => 3-Oxo-5,6-dehydrosuberyl-CoA. Reaction R09820. No gene is listed for this step.
(6) 3-Oxo-5,6-dehydrosuberyl-CoA => 5-Carboxy-2-pentenoyl-CoA. 3-Oxo-5,6-dehydrosuberyl-CoA + CoA <=> 5-Carboxy-2-pentenoyl-CoA + Acetyl-CoA (R09839, EC 2.3.1.223). Catalysed by 2-(1,2-epoxy-1,2-dihydrophenyl)acetyl-CoA isomerase: AB849_010955.
(7) 5-Carboxy-2-pentenoyl-CoA => (3S)-3-Hydroxyadipyl-CoA. 5-Carboxy-2-pentenoyl-CoA + H2O <=> (3S)-3-Hydroxyadipyl-CoA (R06942, EC 4.2.1.17). Catalysed by enoyl-CoA hydratase: AB849_007140.
(8) (3S)-3-Hydroxyadipyl-CoA => 3-Oxoadipyl-CoA. (3S)-3-Hydroxyadipyl-CoA + NAD+ <=> 3-Oxoadipyl-CoA + NADH + H+ (R06941, EC 1.1.1.157). Catalysed by 3-hydroxybutyryl-CoA dehydrogenase: AB849_005180, AB849_008005, AB849_008010, AB849_011610.
(9) 3-Oxoadipyl-CoA => Succinyl-CoA. Reaction R00829. No gene is listed for this step.

Further reactions
- Phenylpyruvate <=> L-Phenylalanine. L-Phenylalanine + 2-Oxoglutarate <=> Phenylpyruvate + L-Glutamate (R00694, EC 2.6.1.1, 2.6.1.9). Catalysed by aspartate aminotransferase: AB849_011600; histidinol-phosphate aminotransferase: AB849_011915.
- Phenylpyruvate => 2-Hydroxyphenylacetate. Phenylpyruvate + Oxygen <=> 2-Hydroxyphenylacetate + CO2 (R01372, EC 1.13.11.27). Catalysed by 4-hydroxyphenylpyruvate dioxygenase: hppD (AB849_008925).
- D-Phenylalanine <=> Phenylpyruvate. D-Phenylalanine + 2-Oxoglutarate <=> Phenylpyruvate + D-Glutamate (R01582, EC 2.6.1.21). Catalysed by D-alanine transaminase: dat (AB849_012675).
- L-Phenylalanine <=> Phenylpyruvate. L-Phenylalanine + H2O + NAD+ <=> Phenylpyruvate + Ammonia + NADH + H+ (R00688, EC 1.4.1.20). Catalysed by phenylalanine dehydrogenase: AB849_007145.
- L-Phenylalanine => Phenylpyruvate. L-Phenylalanine + H2O + Oxygen <=> Phenylpyruvate + Ammonia + Hydrogen peroxide (R00689, EC 1.4.3.2). Catalysed by L-amino-acid oxidase: AB849_001750.

The pathway described above: Phenylalanine metabolism - Thermoactinomyces vulgaris
KEGG pathway tvu00360
Class: Metabolism > Amino acid metabolism
